# KCNQ1DN
Organism: Homo sapiens
Evidence: text mining, prediction, high-throughput screens or automatic expansion of pathway diagrams; not curated as such by hand
Identifier: Q9H478
Protein name: KCNQ1 downstream neighbor protein

Text-mined or predicted regulation:
- Transcription factors without a cited paper, each regulates transcription of KCNQ1DN: CTCF, EGR1 [PAZAR, DoRothEA confidence D]